MapMan bin: Protein biosynthesis > organelle machinery > plastidial ribosome > large ribosomal subunit proteome > component psRPL18
Species: Spirodela polyrhiza
Database: MapMan bin assignment (PLAZA 5.0)
Identifier: 17.7.2.1.16
Parent bin: Protein biosynthesis > organelle machinery > plastidial ribosome > large ribosomal subunit proteome

Genes assigned to this bin (2):
- Spipo24G0014900
- Spipo2G0069700
